D-myo-inositol-5-phosphate metabolism

Organism: Beta vulgaris subsp. vulgaris
Source: SugarbeetCyc enzyme list, placed on PMN pathways by enzyme name (computationally predicted pathway/genome database)

Identifier: PWY-6367
Pathway class: Cyclitol Biosynthesis; Phospholipid Biosynthesis
Linked pathways: 1-phosphatidyl-1D-myo-inositol 3,5-bisphosphate -> 3-phosphoinositide biosynthesis; D-myo-inositol (1,4,5)-trisphosphate -> D-myo-inositol (1,4,5)-trisphosphate degradation -> D-myo-inositol (1,3,4)-trisphosphate biosynthesis
Evidence in the reference record: experimental
References: PMID 18774718

Summary (from the reference record of this pathway):
General Background myo-Inositol-containing phospholipids play an important role in the control of cellular functions within eukaryotic cells, being part of the intracellular signal transductions pathways from various regulators, including hormones, neurotransmitters, growth factors, and serum [PMID 164246]. When these regulators interact with their receptors in cell membranes, they induce the hydrolysis of certain phosphoinositides to produce second messenger molecules. phosphatidylinositol 5-phosphate was discovered in 1997 in mammalian fibroblasts as a source for phosphatidylinositol 4,5-bisphosphate [PMID 9367159], and is still considered the least-characterized member of the phosphoinositol family. It is believed to play a role as a regulator of membrane trafficking [PMID 18774718]. The best established pathway for the synthesis of phosphatidylinositol 5-phosphate is the dephosphorylation of 1-phosphatidyl-1D-myo-inositol 3,5-bisphosphate, catalyzed by a number of myotubularin-related phosphatases, such as MTMR3 [PMID 11676921] and MTMR14 [PMID 17008356]. Another source for the compound is the removal of the 4-phosphate group from a 1-phosphatidyl-1D-myo-inositol 4,5-bisphosphate by either of two dedicated phsphatases, encoded by TMEM55A and TMEM55B [PMID 16365287]. It has been shown that phosphatidylinositol 5-phosphate is phosphorylated to a 1-phosphatidyl-1D-myo-inositol 4,5-bisphosphate by phosphatidylinositol-5-phosphate 4-kinase, encoded by PIP4K2A [PMID 9367159]. However, the concentration of phosphatidylinositol 5-phosphate in the cell is very low (about 2% of phosphatidylinositol 4-phosphate), and thus it is unlikely that its main role is as a source of a 1-phosphatidyl-1D-myo-inositol 4,5-bisphosphate biosynthesis. However, the exact role of this compound in the cell is still unknown.

Reactions in order:
1. a 1-phosphatidyl-1D-myo-inositol 4,5-bisphosphate + H2O => a 1-phosphatidyl-1D-myo-inositol 5-phosphate + phosphate (EC 3.1.3.78; RXN-9779)
   no enzyme is linked to this step in the database
   follows step 3
2. 1-phosphatidyl-1D-myo-inositol 3,5-bisphosphate + H2O => a 1-phosphatidyl-1D-myo-inositol 5-phosphate + phosphate (EC 3.1.3.95; RXN-10958)
   enzyme: phosphatidylinositol-3,5-bisphosphate 3-phosphatase, encoded by BV3_068150_JKIS
3. a 1-phosphatidyl-1D-myo-inositol 5-phosphate + ATP => a 1-phosphatidyl-1D-myo-inositol 4,5-bisphosphate + ADP + H+ (EC 2.7.1.149; 2.7.1.149-RXN)
   no enzyme is linked to this step in the database
   follows step 1
4. a 1-phosphatidyl-1D-myo-inositol 4,5-bisphosphate + H2O => a 1,2-diacyl-sn-glycerol + D-myo-inositol (1,4,5)-trisphosphate + H+ (EC 3.1.4.11; 3.1.4.11-RXN)
   enzyme: 1-phosphatidylinositol-4,5-bisphosphate phosphodiesterase, encoded by BV7_172040_QPOR, BV7_172050_SDPX, BV7_172070_DRPR, BV7_172080_DKDU, BV2_023740_CAHZ, BV2_023760_MQJD, BV_016080_HHCC

Genes (8): BV3_068150_JKIS, BV7_172040_QPOR, BV7_172050_SDPX, BV7_172070_DRPR, BV7_172080_DKDU, BV2_023740_CAHZ, BV2_023760_MQJD, BV_016080_HHCC
